Cytoskeleton organisation > microfilament network > myosin microfilament-based motor protein activities > myosin adaptor protein (MadA)
Acer truncatum, MapMan bin assignment (PLAZA 5.0)

Identifier: 20.2.4.4
Parent bin: Cytoskeleton organisation > microfilament network > myosin microfilament-based motor protein activities

Genes assigned to this bin (4):
Atru.chr10.2352, Atru.chr5.1436, Atru.chr8.59, Atru.chr8.60
